Pantothenate and CoA biosynthesis - Caballeronia cordobensis
KEGG pathway bue00770
Organism: Caballeronia cordobensis (Prokaryotes > Bacteria > Betaproteobacteria > Caballeronia)
The steps and any description are KEGG's general ones. This genome's genes are matched to them by orthology.
Class: Metabolism > Metabolism of cofactors and vitamins

Pantothenate biosynthesis, valine/L-aspartate => pantothenate (module M00119, complete in this genome)
1) L-Valine <=> 3-Methyl-2-oxobutanoic acid. L-Valine + 2-Oxoglutarate <=> 3-Methyl-2-oxobutanoic acid + L-Glutamate (R01214, EC 2.6.1.42). Catalysed by branched-chain amino acid aminotransferase: BRPE67_ACDS13200, BRPE67_ACDS04580.
2) 3-Methyl-2-oxobutanoic acid => 2-Dehydropantoate. 5,10-Methylenetetrahydrofolate + 3-Methyl-2-oxobutanoic acid + H2O <=> Tetrahydrofolate + 2-Dehydropantoate (R01226, EC 2.1.2.11). Catalysed by 3-methyl-2-oxobutanoate hydroxymethyltransferase: panB (BRPE67_ACDS04180).
3) 2-Dehydropantoate <=> (R)-Pantoate. (R)-Pantoate + NADP+ <=> 2-Dehydropantoate + NADPH + H+ (R02472, EC 1.1.1.169). Catalysed by 2-dehydropantoate 2-reductase: BRPE67_BCDS07880, BRPE67_BCDS15890, BRPE67_CCDS04880, BRPE67_ACDS14280, BRPE67_DCDS01370, BRPE67_BCDS12780, BRPE67_CCDS11590, BRPE67_BCDS14600.
4) New starting compound: L-Aspartate => beta-Alanine. L-Aspartate <=> beta-Alanine + CO2 (R00489, EC 4.1.1.11). Catalysed by aspartate 1-decarboxylase: panD (BRPE67_ACDS06030), panD (BRPE67_BCDS10670).
5) (R)-Pantoate + beta-Alanine => Pantothenate. ATP + (R)-Pantoate + beta-Alanine <=> AMP + Diphosphate + Pantothenate (R02473, EC 6.3.2.1). Catalysed by pantoate--beta-alanine ligase: panC (BRPE67_ACDS06040).

Coenzyme A biosynthesis, pantothenate => CoA (module M00120, complete in this genome)
1) Pantothenate => D-4'-Phosphopantothenate. ATP + Pantothenate <=> ADP + D-4'-Phosphopantothenate (R03018, EC 2.7.1.33). Catalysed by type III pantothenate kinase: coaX (BRPE67_ACDS01570).
2) D-4'-Phosphopantothenate => (R)-4'-Phosphopantothenoyl-L-cysteine. CTP + D-4'-Phosphopantothenate + L-Cysteine <=> CMP + Diphosphate + (R)-4'-Phosphopantothenoyl-L-cysteine (R04231, EC 6.3.2.5). Catalysed by phosphopantothenoylcysteine decarboxylase / phosphopantothenate---cysteine ligase: BRPE67_ACDS05350.
3) (R)-4'-Phosphopantothenoyl-L-cysteine => Pantetheine 4'-phosphate. (R)-4'-Phosphopantothenoyl-L-cysteine <=> Pantetheine 4'-phosphate + CO2 (R03269, EC 4.1.1.36). Catalysed by phosphopantothenoylcysteine decarboxylase / phosphopantothenate---cysteine ligase: BRPE67_ACDS05350.
4) Pantetheine 4'-phosphate <=> Dephospho-CoA. ATP + Pantetheine 4'-phosphate <=> Diphosphate + Dephospho-CoA (R03035, EC 2.7.7.3). Catalysed by pantetheine-phosphate adenylyltransferase: coaD (BRPE67_ACDS02310).
5) Dephospho-CoA => CoA. ATP + Dephospho-CoA <=> ADP + CoA (R00130, EC 2.7.1.24). Catalysed by dephospho-CoA kinase: coaE (BRPE67_ACDS23460).

Pyrimidine degradation, uracil => beta-alanine, thymine => 3-aminoisobutanoate (module M00046, complete in this genome)
1) Uracil <=> 5,6-Dihydrouracil. 5,6-Dihydrouracil + NAD+ <=> Uracil + NADH + H+ (R00977, EC 1.3.1.1). Catalysed by dihydropyrimidine dehydrogenase (NAD+) subunit PreT: BRPE67_BCDS13080; dihydropyrimidine dehydrogenase (NAD+) subunit PreA: BRPE67_BCDS13070.
2) 5,6-Dihydrouracil => 3-Ureidopropionate. 5,6-Dihydrouracil + H2O <=> 3-Ureidopropionate (R02269, EC 3.5.2.2). Catalysed by dihydropyrimidinase: BRPE67_ACDS13970, BRPE67_CCDS04060, BRPE67_BCDS13040.
3) 3-Ureidopropionate => beta-Alanine. 3-Ureidopropionate + H2O <=> beta-Alanine + CO2 + Ammonia (R00905, EC 3.5.1.6). Catalysed by beta-ureidopropionase / N-carbamoyl-L-amino-acid hydrolase: BRPE67_CCDS08650, BRPE67_DCDS00970, BRPE67_CCDS10440, BRPE67_BCDS13090, BRPE67_DCDS04330, BRPE67_CCDS06190.
4) New starting compound: Thymine => (R)-5,6-Dihydrothymine. (R)-5,6-Dihydrothymine + NAD+ <=> Thymine + NADH + H+ (R11026, EC 1.3.1.1). Catalysed by dihydropyrimidine dehydrogenase (NAD+) subunit PreT: BRPE67_BCDS13080; dihydropyrimidine dehydrogenase (NAD+) subunit PreA: BRPE67_BCDS13070.
5) (R)-5,6-Dihydrothymine => (R)-3-Ureidoisobutyrate. (R)-5,6-Dihydrothymine + H2O <=> (R)-3-Ureidoisobutyrate (R03055, EC 3.5.2.2). Catalysed by dihydropyrimidinase: BRPE67_ACDS13970, BRPE67_CCDS04060, BRPE67_BCDS13040.
6) (R)-3-Ureidoisobutyrate => (R)-3-Amino-2-methylpropanoate. (R)-3-Ureidoisobutyrate + H2O <=> (R)-3-Amino-2-methylpropanoate + CO2 + Ammonia (R04666, EC 3.5.1.6). Catalysed by beta-ureidopropionase / N-carbamoyl-L-amino-acid hydrolase: BRPE67_CCDS08650, BRPE67_DCDS00970, BRPE67_CCDS10440, BRPE67_BCDS13090, BRPE67_DCDS04330, BRPE67_CCDS06190.

Further reactions
- 3-Aminopropanal => beta-Alanine. 3-Aminopropanal + NAD+ + H2O <=> beta-Alanine + NADH + H+ (R00904, EC 1.2.1.3). Catalysed by aldehyde dehydrogenase (NAD+): BRPE67_CCDS14410, BRPE67_ACDS20790, BRPE67_CCDS13780, BRPE67_CCDS02050, BRPE67_CCDS01390, BRPE67_BCDS14650, BRPE67_CCDS01880, badh (BRPE67_BCDS08400), BRPE67_DCDS07620, BRPE67_CCDS00220.
- CoA + Apo-[acyl-carrier protein] => Acyl-carrier protein + Adenosine 3',5'-bisphosphate. CoA + Apo-[acyl-carrier protein] <=> Adenosine 3',5'-bisphosphate + Acyl-carrier protein (R01625, EC 2.7.8.7, 2.7.8.-). Catalysed by holo-[acyl-carrier protein] synthase: acpS (BRPE67_ACDS19530); 4'-phosphopantetheinyl transferase: BRPE67_BCDS12630.
- Pyruvate => (S)-2-Acetolactate. (S)-2-Acetolactate + CO2 <=> 2 Pyruvate (R00226, EC 2.2.1.6). Catalysed by acetolactate synthase I/II/III large subunit: BRPE67_CCDS00800, BRPE67_BCDS04470, BRPE67_CCDS04320, BRPE67_ACDS18350, BRPE67_ACDS26850, BRPE67_CCDS04560; acetolactate synthase I/III small subunit: ilvH (BRPE67_ACDS18340).
- (S)-2-Acetolactate => (R)-2,3-Dihydroxy-3-methylbutanoate. (R)-2,3-Dihydroxy-3-methylbutanoate + NADP+ <=> (S)-2-Acetolactate + NADPH + H+ (R04439, EC 1.1.1.86). Catalysed by ketol-acid reductoisomerase: ilvC (BRPE67_ACDS18330).
- (R)-2,3-Dihydroxy-3-methylbutanoate => 3-Methyl-2-oxobutanoic acid. (R)-2,3-Dihydroxy-3-methylbutanoate <=> 3-Methyl-2-oxobutanoic acid + H2O (R04441, EC 4.2.1.9). Catalysed by dihydroxy-acid dehydratase: ilvD (BRPE67_ACDS05830), ilvD (BRPE67_CCDS01350).
- Pantetheine => Pantetheine 4'-phosphate. ATP + Pantetheine <=> ADP + Pantetheine 4'-phosphate (R02971, EC 2.7.1.33). Catalysed by type III pantothenate kinase: coaX.
- N-((R)-Pantothenoyl)-L-cysteine => (R)-4'-Phosphopantothenoyl-L-cysteine. ATP + N-((R)-Pantothenoyl)-L-cysteine <=> ADP + (R)-4'-Phosphopantothenoyl-L-cysteine (R04391, EC 2.7.1.33). Catalysed by type III pantothenate kinase: coaX.

Modules complete in this genome
- Valine/isoleucine biosynthesis, pyruvate => valine / 2-oxobutanoate => isoleucine (M00019)
- Pyrimidine degradation, uracil => beta-alanine, thymine => 3-aminoisobutanoate (M00046)
- Pantothenate biosynthesis, valine/L-aspartate => pantothenate (M00119)
- Coenzyme A biosynthesis, pantothenate => CoA (M00120)
